A KEGG organism pathway
Organism: Mesoplasma melaleucae (Prokaryotes > Bacteria > Mycoplasmatota > Mesoplasma)
Derived from the reference map by orthology, which does not show that the pathway is active here.
Only part of this genome's gene assignments is listed here.

## Reaction sequence 1
1. Acetyl-CoA <=> Acetyl phosphate. Acetyl-CoA + Orthophosphate <=> CoA + Acetyl phosphate (R00230, EC 2.3.1.8). Catalysed by phosphate acetyltransferase: eutD (EMELA_v1c00580).
2. Acetyl phosphate <=> Acetate. ATP + Acetate <=> ADP + Acetyl phosphate (R00315, EC 2.7.2.1). Catalysed by acetate kinase: ackA (EMELA_v1c00590).

The pathway described above: Taurine and hypotaurine metabolism - Mesoplasma melaleucae
KEGG pathway eml00430
Class: Metabolism > Metabolism of other amino acids

## Modules complete in this genome
  Phosphate acetyltransferase-acetate kinase pathway, acetyl-CoA => acetate (M00579)
